Organism: Triticum dicoccoides
Source: MapMan bin assignment (PLAZA 5.0)

Genes assigned to this bin (11):
LOC119267633 LOC119280234 LOC119317678 LOC119329609 LOC119336814 LOC119344844 TRIDC1AG005250 TRIDC1BG007280 TRIDC5BG024560 TRIDC7AG074380 TRIDC7BG070670

MapMan bin: Protein modification > phosphorylation > protein dual-specifity phosphatase families > MAP-kinase phosphatase
Identifier: 18.4.27.1
Parent bin: Protein modification > phosphorylation > protein dual-specifity phosphatase families
